Tetrahydrobiopterin biosynthesis in Jaculus jaculus

Class: Cofactor biosynthesis. Proteins placed by automatic annotation (unreviewed entries).

Sub-pathway: tetrahydrobiopterin from 7,8-dihydroneopterin triphosphate
Step 1 of 3: 6-pyruvoyltetrahydropterin synthase (EC 4.2.3.12). Genes: Pts (A0A8C5L6K4)
  7,8-dihydroneopterin 3'-triphosphate = 6-pyruvoyl-5,6,7,8-tetrahydropterin + triphosphate + H(+) [RHEA:22048]
